# Citrate cycle (TCA cycle) - Erysipelothrix amsterdamensis
KEGG pathway eams00020
Organism: Erysipelothrix amsterdamensis (Prokaryotes > Bacteria > other Bacillota > Erysipelothrix)
Projected from a reference pathway through KEGG orthologs, so not all of it need apply to this organism.
Only part of this genome's gene assignments is listed here.
Class: Metabolism > Carbohydrate metabolism

The citrate cycle (TCA cycle, Krebs cycle) is an important aerobic pathway for the final steps of the oxidation of carbohydrates and fatty acids. The cycle starts with acetyl-CoA, the activated form of acetate, derived from glycolysis and pyruvate oxidation for carbohydrates and from beta oxidation of fatty acids. The two-carbon acetyl group in acetyl-CoA is transferred to the four-carbon compound of oxaloacetate to form the six-carbon compound of citrate. In a series of reactions two carbons in citrate are oxidized to CO2 and the reaction pathway supplies NADH for use in the oxidative phosphorylation and other metabolic processes. The pathway also supplies important precursor metabolites including 2-oxoglutarate. At the end of the cycle the remaining four-carbon part is transformed back to oxaloacetate. According to the genome sequence data, many organisms seem to lack genes for the full cycle, but contain genes for specific segments.

Reactions:
- Enzyme N6-(dihydrolipoyl)lysine <=> Enzyme N6-(lipoyl)lysine. Enzyme N6-(dihydrolipoyl)lysine + NAD+ <=> Enzyme N6-(lipoyl)lysine + NADH + H+ (R07618, EC 1.8.1.4). Catalysed by dihydrolipoyl dehydrogenase: pdhD_1 (ERYAMS_00483), pdhD_2 (ERYAMS_01543).
- Fumarate <=> (S)-Malate. (S)-Malate <=> Fumarate + H2O (R01082, EC 4.2.1.2). Catalysed by fumarate hydratase, class II: fumC (ERYAMS_00796).
